Molybdopterin biosynthesis in Rissa tridactyla

Class: Cofactor biosynthesis. Proteins placed by automatic annotation (unreviewed entries).

Member: molybdopterin molybdotransferase (EC 2.10.1.1); molybdopterin adenylyltransferase (EC 2.7.7.75). Genes: Gphn (RISTRI_R09224, A0A7L3SES0)
  adenylyl-molybdopterin + molybdate = Mo-molybdopterin + AMP + H(+) [RHEA:35047]
  molybdopterin + ATP + H(+) = adenylyl-molybdopterin + diphosphate [RHEA:31331]
Member: cyclic pyranopterin monophosphate synthase (EC 4.6.1.17); GTP 3',8-cyclase (EC 4.1.99.22). Genes: Mocs1 (RISTRI_R12957, A0A7L3T0K5)
  (8S)-3',8-cyclo-7,8-dihydroguanosine 5'-triphosphate = cyclic pyranopterin phosphate + diphosphate [RHEA:49580]
  GTP + AH2 + S-adenosyl-L-methionine = (8S)-3',8-cyclo-7,8-dihydroguanosine 5'-triphosphate + 5'-deoxyadenosine + L-methionine + A + H(+) [RHEA:49576]
Other members. Genes: Mocs2_1 (RISTRI_R15925, A0A7L3TD19)
